Putrescine degradation in Pachyramphus minor

Class: Amine and polyamine degradation. Proteins placed by automatic annotation (unreviewed entries).

Sub-pathway: N-acetylputrescine from putrescine
Step 1 of 1: diamine N-acetyltransferase (EC 2.3.1.57). Genes: Sat1 (PACMIN_R12095, A0A7K5DR91)
  an alkane-alpha,omega-diamine + acetyl-CoA = an N-acetylalkane-alpha,omega-diamine + CoA + H(+) [RHEA:11116]
  spermidine + acetyl-CoA = N(1)-acetylspermidine + CoA + H(+) [RHEA:28150]
  spermine + acetyl-CoA = N(1)-acetylspermine + CoA + H(+) [RHEA:33099]
